Organism: Pelagomonas calceolata. Proteins placed by automatic annotation (unreviewed entries).

Sub-pathway: L-threonine from L-aspartate
Step 1 of 5: aspartate kinase (EC 2.7.2.4). Genes: PECAL_4P15320 (A0A7S4A302)
  L-aspartate + ATP = 4-phospho-L-aspartate + ADP [RHEA:23776]
Step 1 of 5: aspartate kinase (EC 2.7.2.4); homoserine dehydrogenase (EC 1.1.1.3). Genes: PECAL_3P24300 (A0A7S4A1U3)
  L-aspartate + ATP = 4-phospho-L-aspartate + ADP [RHEA:23776]
  L-homoserine + NADP(+) = L-aspartate 4-semialdehyde + NADPH + H(+) [RHEA:15761]
Step 3 of 5: homoserine dehydrogenase (EC 1.1.1.3). Genes: PECAL_5P02080 (A0A8J2SX47), PECAL_1P02040 (A0A8J2WSK8), PECAL_3P28860 (A0A8J2WYN7)
  L-homoserine + NADP(+) = L-aspartate 4-semialdehyde + NADPH + H(+) [RHEA:15761]

Not placed at a step:
Other members. Genes: PECAL_1P13130 (A0A7S3ZXT9)

Pathway: L-threonine biosynthesis (amino-acid biosynthesis) in Pelagomonas calceolata.
